Pyridoxal 5'-phosphate biosynthesis in Sporisorium graminicola

Class: Cofactor biosynthesis. Proteins placed by automatic annotation (unreviewed entries).

Member: pyridoxal 5'-phosphate synthase (glutamine hydrolyzing) (EC 4.3.3.6). Genes: EX895_001253 (A0A4U7KYJ4)
  aldehydo-D-ribose 5-phosphate + D-glyceraldehyde 3-phosphate + L-glutamine = pyridoxal 5'-phosphate + L-glutamate + phosphate + 3 H2O + H(+) [RHEA:31507]
